Protein glycosylation in Thiemannella venezuelensis

Class: Protein modification. Proteins placed by automatic annotation (unreviewed entries).

Other members. Genes: FHS22_001959 (A0A841CXM1), FHS22_001957 (A0A841CZH6)
